A pathway in Canis familiaris.

Steps of the pathway:
- H⁺ -> GPR68
- GPR68 -> Osteoclast activation
- TNFRSF11B -| TNFSF11
- TNFSF11 -> TNFRSF11A
- TNFRSF11A -> AIMP2
- TNFRSF11A -> MAPK8
- IFNB1 -> IFNAR1
- CTSK -> CTSK
- ACP5 -> ACP5
- H⁺ is linked to H⁺
- Ca²⁺ is linked to Ca²⁺
- Na⁺ is linked to Na⁺

Also drawn, without a connecting line: 2xPDGFB complex; TRPV5; H+ ATPase; ITGB3; SLC9A1; SPP1; Pi

Gene products (16): TNFRSF11B, PDGFB, TRPV5, TNFSF11, AIMP2, ACP5, CTSK, IFNB1, SLC9A1, H+ ATPase, MAPK8, TNFRSF11A, IFNAR1, ITGB3, GPR68, SPP1

Small molecules: Ca²⁺, H⁺, Pi, Na⁺

This is the pathway: Osteoclast signaling
Canis familiaris pathway, WikiPathways WP12
This pathway was inferred from Homo sapiens pathway WP12.gpml (WP12_r139888) with a 100.0% conversion rate.
Classified as: signaling pathway pertinent to development; osteoclast; signaling pathway

Signaling pathways involved in osteoclast activation. 

Proteins on this pathway have targeted assays available via the CPTAC Assay Portal.

Diagram labels: PDGF-BB complex; Osteoclast; Bone
References:
- Boyle WJ et al. (2003) Osteoclast differentiation and activation. Nature. PMID 12748652